Organism: Tripterygium wilfordii. Proteins placed by automatic annotation (unreviewed entries).

Sub-pathway: (S)-3-hydroxy-3-methylglutaryl-CoA from 3-isovaleryl-CoA
Step 2 of 3: methylcrotonoyl-CoA carboxylase (EC 6.4.1.4). Genes: HS088_TW02G00210 (A0A7J7DXT2)
  3-methylbut-2-enoyl-CoA + hydrogencarbonate + ATP = 3-methyl-(2E)-glutaconyl-CoA + ADP + phosphate + H(+) [RHEA:13589]

Pathway: L-leucine degradation (amino-acid degradation) in Tripterygium wilfordii.
